EMBL GEMs Saccharomonospora azurea NA 128: Glycine, serine, alanine, and threonine metabolism
Organism: Saccharomonospora azurea NA 128
3 reactions and 3 genes.
The model file names no subsystems; reactions are grouped by the subsystem or pathway that their identifiers have in BiGG, VMH, KEGG or MetaCyc, so a group may be only a fragment of its pathway.

1. HSDx, EC 1.1.1.3
   L-Homoserine + NAD+ <=> L-Aspartate 4-semialdehyde + H+ + NADH  (cytosol)
   Genes: WP_005440526.1

2. L-allo-Threonine Aldolase (THRA2i), EC 4.1.2.5
   L-Allo-threonine => Acetaldehyde + Glycine  (cytosol)
   Genes: WP_005437931.1 or WP_005442192.1

3. Threonine aldolase (THRAi), EC 4.1.2.5
   L-Threonine => Acetaldehyde + Glycine  (cytosol)
   Genes: WP_005437931.1 or WP_005442192.1

Genes: WP_005440526.1, WP_005437931.1, WP_005442192.1